indole-3-acetate biosynthesis I

Organism: Citrullus lanatus subsp. vulgaris cv. Charleston Gray
Source: WatermelonCyc enzyme list, placed on PMN pathways by enzyme name (computationally predicted pathway/genome database)

Steps:
1. L-tryptophan + pyruvate <=> L-alanine + (indol-3-yl)pyruvate (EC 2.6.1.99; RXN-10139)
   no enzyme is linked to this step in the database
2. (indol-3-yl)pyruvate + NADPH + dioxygen + H+ => (indol-3-yl)acetate + CO2 + NADP+ + H2O (EC 1.14.13.168; RXNDQC-2)
   enzyme: indole-3-pyruvate monooxygenase, encoded by CLCG06G008550, CLCG07G001560, CLCG02G000550, CLCG08G003300, CLCG08G012390, CLCG08G012980, CLCG05G003800, CLCG09G006490, CLCG05G010570, CLCG06G001300

Genes (10): CLCG06G008550, CLCG07G001560, CLCG02G000550, CLCG08G003300, CLCG08G012390, CLCG08G012980, CLCG05G003800, CLCG09G006490, CLCG05G010570, CLCG06G001300

Identifier: PWYDQC-4
Synonyms: auxin biosynthesis; IPA auxin biosynthesis; IAA biosynthesis I; indole-3-acetic acid biosynthesis I
Pathway class: Auxin Biosynthesis
Evidence in the reference record: computational

Summary (from the reference record of this pathway):
The phytohormone family of auxins regulates many plant biological processes including cell division, elongation, differentiation, root initiation, tropic responses, flowering, fruit ripening, and senescence [PMID 15749753]. Indole-3-acetic acid (IAA) is the most abundant natural plant auxin. This is the main tryptophan-dependent pathway for auxin biosynthesis in Arabidopsis thaliana and most likely other plants as well [PMID 22025724, 22155950]. Prior to the work of [PMID 22025724], each of the 2 reactions in this pathway were believed to participate in separate tryptophan-dependent pathways for auxin synthesis, one involving indole-3-pyruvate (IPA) and one involving a tryptamine intermediate (see indole-3-acetate biosynthesis II for a diagram that integrates the various pathway that have been suggested for IAA biosynthesis). However, it has now been shown that both enzymes participate in a simple pathway that generates indole-3-acetate from L-tryptophan in two steps [PMID 22025724]. Studies of Arabidopsis mutants indicate that indole acetaldehyde, previously considered an intermediate in the conversion of IPA to IAA, is not formed [PMID 22025724]. The pathway has been confirmed in several ways, including expression of the Arabidopsis YUC2 protein in E coli [PMID 22025724]. Mutations in the orthologous maize genes spi1 and vt2 greatly reduce auxin levels and have severe phenotypes, indicating that this pathway is important in maize as well [PMID 18799737, 21335375]. Double spi1/vt2 mutants have the same reduction in auxin levels as the vt2 single mutant, supporting the conclusion that these genes function in the same pathway [PMID 21335375].
